KEGG_STEROID_5-ALPHA-REDUCTASE
Populus trichocarpa, PlantGSEA

steroid 5-alpha-reductase

Genes (1):
Potri.016G110600
